Guanine degradation in Paraburkholderia xenovorans LB400

Class: Purine metabolism. Proteins placed by automatic annotation (unreviewed entries).

Sub-pathway: xanthine from guanine
Step 1 of 1: guanine deaminase (EC 3.5.4.3). Genes: Bxe_A0946 (Q13V89)
  guanine + H2O + H(+) = xanthine + NH4(+) [RHEA:14665]
